Organism: Mycobacterium intracellulare ATCC 13950. Proteins placed by automatic annotation (unreviewed entries).

Member: glycerol-3-phosphate dehydrogenase [NAD(P)(+)] (EC 1.1.1.94); glycerol-3-phosphate dehydrogenase (NAD(+)) (EC 1.1.1.8). Genes: gpsA (OCU_36550, H8II67), gpsA (OCU_44350, H8ISK9)
  sn-glycerol 3-phosphate + NAD(+) = dihydroxyacetone phosphate + NADH + H(+) [RHEA:11092]
  sn-glycerol 3-phosphate + NADP(+) = dihydroxyacetone phosphate + NADPH + H(+) [RHEA:11096]

Pathway: glycerophospholipid metabolism (membrane lipid metabolism) in Mycobacterium intracellulare ATCC 13950.
